Organism: Quercus lobata
Source: MapMan bin assignment (PLAZA 5.0)

Genes assigned to this bin (1):
- HEMD (uroporphyrinogen-III synthase family protein)

MapMan bin: Coenzyme metabolism > tetrapyrrol biosynthesis > uroporphyrinogen III formation > uroporphyrinogen III synthase
Identifier: 7.12.2.3
Parent bin: Coenzyme metabolism > tetrapyrrol biosynthesis > uroporphyrinogen III formation
